Pathway: Glyoxylate and dicarboxylate metabolism - Porphyromonas gingivalis TDC60
KEGG pathway pgt00630
Organism: Porphyromonas gingivalis TDC60 (Prokaryotes > Bacteria > Bacteroidota > Porphyromonas)
The steps and any description are KEGG's general ones. This genome's genes are matched to them by orthology.
Class: Metabolism > Carbohydrate metabolism

## Propanoyl-CoA metabolism, propanoyl-CoA => succinyl-CoA (module M00741, partly present)
Step 1: Propanoyl-CoA => (S)-Methylmalonyl-CoA. Reaction R01859. No gene is listed for this step.
Step 2: (S)-Methylmalonyl-CoA => (R)-Methylmalonyl-CoA. (R)-Methylmalonyl-CoA <=> (S)-Methylmalonyl-CoA (R02765, EC 5.1.99.1). Catalysed by methylmalonyl-CoA/ethylmalonyl-CoA epimerase: PGTDC60_0686.
Step 3: (R)-Methylmalonyl-CoA <=> Succinyl-CoA (R00833, EC 5.4.99.2). Catalysed by methylmalonyl-CoA mutase: mutB (PGTDC60_0641), mutA (PGTDC60_0642).

## Further reactions
- (2S)-Ethylmalonyl-CoA <=> (2R)-Ethylmalonyl-CoA (R09979, EC 5.1.99.1). Catalysed by methylmalonyl-CoA/ethylmalonyl-CoA epimerase: PGTDC60_0686.
- Glycine => L-Serine. 5,10-Methylenetetrahydrofolate + Glycine + H2O <=> Tetrahydrofolate + L-Serine (R00945, EC 2.1.2.1). Catalysed by glycine hydroxymethyltransferase: glyA (PGTDC60_0039).
- Hydroxypyruvate => D-Glycerate. D-Glycerate + NAD+ <=> Hydroxypyruvate + NADH + H+ (R01388, EC 1.1.1.29). Catalysed by glycerate dehydrogenase: hprA (PGTDC60_1166).
- Glycine => Ammonia. Glycine + Tetrahydrofolate + NAD+ <=> 5,10-Methylenetetrahydrofolate + Ammonia + CO2 + NADH + H+ (R01221, EC 1.4.1.27). Catalysed by glycine cleavage system P protein (glycine dehydrogenase): gcvP (PGTDC60_2172); dihydrolipoyl dehydrogenase: pdhD (PGTDC60_1921); glycine cleavage system T protein (aminomethyltransferase): gcvT (PGTDC60_0739); glycine cleavage system H protein: gcvH (PGTDC60_0872).
- (S)-Malate <=> Oxaloacetate. (S)-Malate + NAD+ <=> Oxaloacetate + NADH + H+ (R00342, EC 1.1.1.37). Catalysed by malate dehydrogenase: mdh (PGTDC60_0221).
- Glycolate <=> Glyoxylate. Glycolate + NAD+ <=> Glyoxylate + NADH + H+ (R00717, EC 1.1.1.29). Catalysed by glycerate dehydrogenase: hprA.
- D-Glycerate => 2-Phospho-D-glycerate. D-Glycerate + ATP <=> 2-Phospho-D-glycerate + ADP (R08572, EC 2.7.1.165). Catalysed by glycerate 2-kinase: PGTDC60_0124.

## Modules complete in this genome
- Glycine cleavage system (M00621)
